One subsystem of EMBL GEMs Microbacterium aurum KACC 15219, a genome-scale metabolic model of Microbacterium aurum KACC 15219: 4 reactions and 2 genes.
The model file names no subsystems; reactions are grouped by the subsystem or pathway that their identifiers have in BiGG, VMH, KEGG or MetaCyc, so a group may be only a fragment of its pathway.

1. 3-hydroxyacyl-CoA dehydratase (3-hydroxyisobutyryl-CoA) (mitochondria), EC 4.2.1.17
   H2O + 2-Methylprop-2-enoyl-CoA => (S)-3-Hydroxyisobutyryl-CoA  (cytosol)

2. 2 Methylprop 2 enoyl CoA  2 Methylbut 2 enoyl CoA, EC 4.2.1.17
   H2O + Trans-2-Methylbut-2-enoyl-CoA <=> (S)-3-Hydroxy-2-methylbutyryl-CoA  (cytosol)

3. 3 hydroxyacyl CoA dehydrogenase  2 Methylacetoacetyl CoA, EC 1.1.1.35
   Nicotinamide adenine dinucleotide + (S)-3-Hydroxy-2-methylbutyryl-CoA <=> H+ + Nicotinamide adenine dinucleotide - reduced + 2-Methyl-3-acetoacetyl-CoA  (cytosol)

4. 2-Methylacetyl-CoA thiolase, EC 2.3.1.9
   Coenzyme A + 2-Methyl-3-acetoacetyl-CoA => Acetyl-CoA + Propanoyl-CoA  (cytosol)
   Genes: BOH66_RS01345 [WP_076688596_1] or WP_076692284.1

Genes: BOH66_RS01345, WP_076692284.1

Subsystem: Valine, leucine and isoleucine degradation